A KEGG organism pathway
Organism: Gimibacter soli (Prokaryotes > Bacteria > Alphaproteobacteria > Gimibacter)
Projected from a reference pathway through KEGG orthologs, so not all of it need apply to this organism.

Reaction sequence 1 (genes listed for only part of it):
(1) L-Tryptophan => L-Formylkynurenine. L-Tryptophan + Oxygen <=> L-Formylkynurenine (R00678, EC 1.13.11.11). Catalysed by tryptophan 2,3-dioxygenase: PH603_14400.
(2) L-Formylkynurenine => L-Kynurenine. L-Formylkynurenine + H2O <=> Formate + L-Kynurenine (R01959, EC 3.5.1.9). Catalysed by arylformamidase: kynB (PH603_14405).
(3) L-Kynurenine => 3-Hydroxy-L-kynurenine. Reaction R01960. No gene is listed for this step.
(4) 3-Hydroxy-L-kynurenine => 3-Hydroxyanthranilate. 3-Hydroxy-L-kynurenine + H2O <=> 3-Hydroxyanthranilate + L-Alanine (R02668, EC 3.7.1.3). Catalysed by kynureninase: kynU (PH603_06075), kynU (PH603_12440).
(5) 3-Hydroxyanthranilate => 2-Amino-3-carboxymuconate semialdehyde. 3-Hydroxyanthranilate + Oxygen <=> 2-Amino-3-carboxymuconate semialdehyde (R02665, EC 1.13.11.6). Catalysed by 3-hydroxyanthranilate 3,4-dioxygenase: nbaC (PH603_12380).
(6) 2-Amino-3-carboxymuconate semialdehyde => 2-Aminomuconate semialdehyde. 2-Amino-3-carboxymuconate semialdehyde <=> 2-Aminomuconate semialdehyde + CO2 (R04323, EC 4.1.1.45). Catalysed by aminocarboxymuconate-semialdehyde decarboxylase: PH603_12375.
(7) 2-Aminomuconate semialdehyde => 2-Aminomuconate. 2-Aminomuconate semialdehyde + NAD+ + H2O <=> 2-Aminomuconate + H+ + NADH (R03889, EC 1.2.1.32). Catalysed by aminomuconate-semialdehyde/2-hydroxymuconate-6-semialdehyde dehydrogenase: PH603_02970, PH603_12410.

Further reactions:
- 5-Hydroxy-L-tryptophan => Serotonin. 5-Hydroxy-L-tryptophan <=> Serotonin + CO2 (R02701, EC 4.1.1.28). Catalysed by aromatic-L-amino-acid/L-tryptophan decarboxylase: PH603_16065.
- L-Tryptophan => Tryptamine. L-Tryptophan <=> Tryptamine + CO2 (R00685, EC 4.1.1.105, 4.1.1.28). Catalysed by aromatic-L-amino-acid/L-tryptophan decarboxylase: PH603_16065.
- 3-Hydroxyanthranilate => Cinnavalininate. 2 3-Hydroxyanthranilate + 4 Oxygen <=> Cinnavalininate + 2 Superoxide + 2 Hydrogen peroxide + 2 H+ (R02670, EC 1.11.1.21). Catalysed by catalase-peroxidase: katG (PH603_00970), katG (PH603_01265).
- Indole-3-acetaldehyde => Indole-3-acetate. Indole-3-acetaldehyde + NAD+ + H2O <=> Indole-3-acetate + NADH + H+ (R02678, EC 1.2.1.3). Catalysed by aldehyde dehydrogenase (NAD+): PH603_06955.
- L-Formylkynurenine => Formylanthranilate. L-Formylkynurenine + H2O <=> Formylanthranilate + L-Alanine (R03936, EC 3.7.1.3). Catalysed by kynureninase: kynU.
- Formylanthranilate => Anthranilate. Formylanthranilate + H2O <=> Formate + Anthranilate (R00988, EC 3.5.1.9). Catalysed by arylformamidase: kynB.
- L-Kynurenine => Anthranilate. L-Kynurenine + H2O <=> Anthranilate + L-Alanine (R00987, EC 3.7.1.3). Catalysed by kynureninase: kynU.
- 3-Hydroxykynurenamine => 4,8-Dihydroxyquinoline. 3-Hydroxykynurenamine + Oxygen <=> 4,8-Dihydroxyquinoline + Ammonia + Hydrogen peroxide (R04907, EC 1.4.3.4). Catalysed by monoamine oxidase: PH603_09320.
- 2-Oxoadipate => Glutaryl-CoA. 2-Oxoadipate + CoA + NAD+ <=> Glutaryl-CoA + CO2 + NADH + H+ (R01933, EC 1.2.1.-). Catalysed by dihydrolipoyl dehydrogenase: lpdA (PH603_10350), lpdA (PH603_15830); 2-oxoglutarate dehydrogenase E2 component (dihydrolipoamide succinyltransferase): odhB (PH603_15835).
- Glutaryl-CoA => Crotonoyl-CoA. Glutaryl-CoA + Electron-transferring flavoprotein <=> Crotonoyl-CoA + Reduced electron-transferring flavoprotein + CO2 (R02488, EC 1.3.8.6). Catalysed by glutaryl-CoA dehydrogenase: PH603_13290.
- Crotonoyl-CoA => (S)-3-Hydroxybutanoyl-CoA. (S)-3-Hydroxybutanoyl-CoA <=> Crotonoyl-CoA + H2O (R03026, EC 4.2.1.17). Catalysed by enoyl-CoA hydratase: PH603_01155; 3-hydroxyacyl-CoA dehydrogenase / enoyl-CoA hydratase / 3-hydroxybutyryl-CoA epimerase: PH603_03830.
- (S)-3-Hydroxybutanoyl-CoA => Acetoacetyl-CoA. (S)-3-Hydroxybutanoyl-CoA + NAD+ <=> Acetoacetyl-CoA + NADH + H+ (R01975, EC 1.1.1.35). Catalysed by 3-hydroxyacyl-CoA dehydrogenase / enoyl-CoA hydratase / 3-hydroxybutyryl-CoA epimerase: PH603_03830.
- Acetoacetyl-CoA => Acetyl-CoA. 2 Acetyl-CoA <=> CoA + Acetoacetyl-CoA (R00238, EC 2.3.1.9). Catalysed by acetyl-CoA C-acetyltransferase: PH603_03835, PH603_09375.
- 2-Aminomuconate => gamma-Oxalocrotonate. 2-Aminomuconate + H2O <=> gamma-Oxalocrotonate + Ammonia (R03887, EC 3.5.99.5). Catalysed by 2-aminomuconate deaminase: PH603_12385.
- 5-Hydroxy-N-formylkynurenine => 5-Hydroxykynurenine. 5-Hydroxy-N-formylkynurenine + H2O <=> 5-Hydroxykynurenine + Formate (R04911, EC 3.5.1.9). Catalysed by arylformamidase: kynB.
- 5-Hydroxykynurenine => 5-Hydroxykynurenamine. 5-Hydroxykynurenamine + CO2 <=> 5-Hydroxykynurenine (R04909, EC 4.1.1.28). Catalysed by aromatic-L-amino-acid/L-tryptophan decarboxylase: PH603_16065.
- 5-Hydroxykynurenamine => 4,6-Dihydroxyquinoline. 5-Hydroxykynurenamine + H2O + Oxygen <=> 4,6-Dihydroxyquinoline + Ammonia + Hydrogen peroxide + H2O (R04908, EC 1.4.3.4). Catalysed by monoamine oxidase: PH603_09320.
- Serotonin => 5-Hydroxyindoleacetaldehyde. Serotonin + H2O + Oxygen <=> 5-Hydroxyindoleacetaldehyde + Ammonia + Hydrogen peroxide (R02908, EC 1.4.3.4). Catalysed by monoamine oxidase: PH603_09320.
- 5-Hydroxyindoleacetaldehyde => 5-Hydroxyindoleacetate. 5-Hydroxyindoleacetaldehyde + NAD+ + H2O <=> 5-Hydroxyindoleacetate + H+ + NADH (R04903, EC 1.2.1.3). Catalysed by aldehyde dehydrogenase (NAD+): PH603_06955.
- Tryptamine => Indole-3-acetaldehyde. Tryptamine + H2O + Oxygen <=> Indole-3-acetaldehyde + Ammonia + Hydrogen peroxide (R02173, EC 1.4.3.4). Catalysed by monoamine oxidase: PH603_09320.

Compounds on the reference map, across all species:
Acetyl-CoA; L-Tryptophan; Anthranilate; 2-Oxoadipate; L-Kynurenine; Indolepyruvate; Acetoacetyl-CoA; Tryptamine; Indole; Glutaryl-CoA; 3-Hydroxyanthranilate; Indole-3-acetaldehyde; 5-Hydroxy-L-tryptophan; Serotonin; Crotonoyl-CoA; Indole-3-acetate; Indole-3-ethanol; N-Acetylserotonin; 7,8-Dihydroxykynurenate; (S)-3-Hydroxybutanoyl-CoA; 7,8-Dihydro-7,8-dihydroxykynurenate; 4-(2-Aminophenyl)-2,4-dioxobutanoate; Melatonin; 4-Hydroxy-2-quinolinecarboxylic acid; 2-Aminophenol; 2-Aminophenoxazin-3-one; N-Acetylisatin; 2-Aminomuconate; N-Acetylindoxyl; Xanthurenic acid; (Indol-3-yl)acetamide; L-Formylkynurenine; 2,3-Dihydroxyindole; Indole-3-acetaldehyde oxime; 3-Indoleacetonitrile; 3-Hydroxy-L-kynurenine; (Indol-3-yl)glycolaldehyde; gamma-Oxalocrotonate; 2-Formylaminobenzaldehyde; Quinolinate; 2-Aminomuconate semialdehyde; 2-Amino-3-carboxymuconate semialdehyde; 5-Hydroxyindoleacetaldehyde; 5-Hydroxyindoleacetate; 3-Hydroxykynurenamine; 4,8-Dihydroxyquinoline; 5-Hydroxykynurenamine; 4,6-Dihydroxyquinoline; Cinnavalininate; 5-(3'-Carboxy-3'-oxopropenyl)-4,6-dihydroxypicolinate; Formyl-N-acetyl-5-methoxykynurenamine; 6-Hydroxymelatonin; 3-Methylindolepyruvate; 4-(2-Amino-3-hydroxyphenyl)-2,4-dioxobutanoate; 5-Hydroxyindolepyruvate; Formyl-5-hydroxykynurenamine; 5-Hydroxy-N-formylkynurenine; 5-Hydroxykynurenine; 4-(2-Amino-5-hydroxyphenyl)-2,4-dioxobutanoate; Formylanthranilate; 5-(2'-Formylethyl)-4,6-dihydroxypicolinate; 5-(2'-Carboxyethyl)-4,6-dihydroxypicolinate; 5-(3'-Carboxy-3'-oxopropyl)-4,6-dihydroxypicolinate; Indoxyl; 5-Methoxytryptamine; 5-Methoxyindoleacetate; 6-Hydroxykynurenate; 8-Methoxykynurenate; 3-Methoxyanthranilate; 5-Hydroxyindoleacetylglycine; 3-Methyldioxyindole; 2-Formaminobenzoylacetate; Glucobrassicin; N-Methylserotonin; N-Methyltryptamine; Skatole; Picolinic acid; Indolylmethylthiohydroximate; Indolylmethyl-desulfoglucosinolate; S-(Indolylmethylthiohydroximoyl)-L-cysteine; N-Hydroxyl-tryptamine; (R)-(Indol-3-yl)lactate; 2-Oxoindole-3-acetate

Name of this pathway: Tryptophan metabolism - Gimibacter soli
KEGG pathway gso00380
Class: Metabolism > Amino acid metabolism

Related pathways:
- Glycolysis / Gluconeogenesis; Benzoate degradation; Phenylalanine, tyrosine and tryptophan biosynthesis; Aminobenzoate degradation; Nicotinate and nicotinamide metabolism
